Organism: Physcomitrium patens
Source: MapMan bin assignment (PLAZA 5.0)

Genes assigned to this bin (2):
- LOC112282100 (uncharacterized LOC112282100)
- Pp3c6_20300

MapMan bin: Photosynthesis > photophosphorylation > cytochrome b6/f complex > component PetM/VII
Identifier: 1.1.2.7
Parent bin: Photosynthesis > photophosphorylation > cytochrome b6/f complex
